Znf784
Organism: Mus musculus (translated from human by orthology)
Identifier: Q8BI69
Protein name: Zinc finger protein 784

Regulation collected from pathway and interaction resources:
- Signalling regulators without a cited paper, each activates Znf784: Bmp2k, Clk2, Fgfr2 [Wang]